Phytohormone action > cytokinin > biosynthesis > cytokinin phosphoribohydrolase
Secale cereale, MapMan bin assignment (PLAZA 5.0)

Identifier: 11.4.1.2
Parent bin: Phytohormone action > cytokinin > biosynthesis

Genes assigned to this bin (17):
- GWHGASIY001839
- GWHGASIY004581
- GWHGASIY005554
- GWHGASIY006915
- GWHGASIY009512
- GWHGASIY009924
- GWHGASIY015611
- GWHGASIY018227
- GWHGASIY023854
- GWHGASIY027757
- GWHGASIY027758
- GWHGASIY027785
- GWHGASIY036141
- GWHGASIY036685
- GWHGASIY037411
- GWHGASIY038099
- GWHGASIY038907
